Oxidative phosphorylation - Billgrantia antri
KEGG pathway hsv00190
Organism: Billgrantia antri (Prokaryotes > Bacteria > other Gammaproteobacteria > Billgrantia)
Projected from a reference pathway through KEGG orthologs, so not all of it need apply to this organism.
Class: Metabolism > Energy metabolism

Reactions:
Succinate + Quinone => Fumarate + Hydroquinone. Quinone + Succinate <=> Hydroquinone + Fumarate (R02164, EC 1.3.5.1). Catalysed by succinate dehydrogenase flavoprotein subunit: HNO53_07175; succinate dehydrogenase iron-sulfur subunit: HNO53_07180; succinate dehydrogenase cytochrome b subunit: sdhC (HNO53_07165); succinate dehydrogenase membrane anchor subunit: sdhD (HNO53_07170).
Ubiquinone + NADH + H+ => Ubiquinol + NAD+. Ubiquinone + NADH + H+ + 4 H+ <=> Ubiquinol + NAD+ + 4 H+ (R11945, EC 7.1.1.2). Catalysed by NADH-quinone oxidoreductase subunit A: HNO53_04520; NADH-quinone oxidoreductase subunit H: HNO53_04530; NADH-quinone oxidoreductase subunit J: HNO53_04535; NADH-quinone oxidoreductase subunit L: HNO53_04545; NADH-quinone oxidoreductase subunit M: HNO53_04550; NADH-quinone oxidoreductase subunit N: HNO53_04555; NAD(P)H-quinone oxidoreductase subunit 4L: nuoK (HNO53_04540).

Other genes on the map:
HNO53_03745: NAD(P)/FAD-dependent oxidoreductase [K03885; EC 1.6.5.9]
petA (HNO53_13780): ubiquinol-cytochrome c reductase iron-sulfur subunit [K00411; EC 7.1.1.8]
HNO53_13775: cytochrome bc complex cytochrome b subunit [K00412]
HNO53_13770: cytochrome c1 [K00413]
HNO53_09660: protoheme IX farnesyltransferase [K02257; EC 2.5.1.141]
HNO53_04500: heme-copper oxidase subunit III [K02276; EC 7.1.1.9]
HNO53_09635: cytochrome c oxidase subunit 3 [K02276; EC 7.1.1.9]
ctaD (HNO53_04495): cytochrome c oxidase subunit I [K02274; EC 7.1.1.9]
ctaD (HNO53_09625): cytochrome c oxidase subunit I [K02274; EC 7.1.1.9]
ctaD (HNO53_03155): cytochrome c oxidase subunit I [K15408; EC 7.1.1.9]
ctaD (HNO53_04595): cytochrome c oxidase subunit I [K15408; EC 7.1.1.9]
coxB (HNO53_03150): cytochrome c oxidase subunit II [K02275; EC 7.1.1.9]
coxB (HNO53_04490): cytochrome c oxidase subunit II [K02275; EC 7.1.1.9]
coxB (HNO53_04590): cytochrome c oxidase subunit II [K02275; EC 7.1.1.9]
coxB (HNO53_09620): cytochrome c oxidase subunit II [K02275; EC 7.1.1.9]
HNO53_09630: cytochrome c oxidase assembly protein [K02258]
HNO53_09655: COX15/CtaA family protein [K02259; EC 1.17.99.9]
ccoN (HNO53_04440): cytochrome-c oxidase, cbb3-type subunit I [K00404; EC 7.1.1.9]
ccoO (HNO53_04435): cytochrome-c oxidase, cbb3-type subunit II [K00405]
HNO53_04430: cbb3-type cytochrome c oxidase subunit 3 [K00407]
ccoP (HNO53_04425): cytochrome-c oxidase, cbb3-type subunit III [K00406]
HNO53_11110: cytochrome ubiquinol oxidase subunit I [K00425; EC 7.1.1.7]
cydB (HNO53_11105): cytochrome d ubiquinol oxidase subunit II [K00426; EC 7.1.1.7]
HNO53_03065: c-type cytochrome [K08738]
HNO53_18955: c-type cytochrome [K08738]
HNO53_21280: F0F1 ATP synthase subunit alpha [K02111; EC 7.1.2.2, 7.2.2.1]
atpD (HNO53_21270): F0F1 ATP synthase subunit beta [K02112; EC 7.1.2.2, 7.2.2.1]
atpG (HNO53_21275): F0F1 ATP synthase subunit gamma [K02115]
HNO53_21285: F0F1 ATP synthase subunit delta [K02113]
HNO53_21265: F0F1 ATP synthase subunit epsilon [K02114]
atpB (HNO53_21300): F0F1 ATP synthase subunit A [K02108]
HNO53_21290: F0F1 ATP synthase subunit B [K02109]
atpE (HNO53_21295): F0F1 ATP synthase subunit C [K02110]
ppa (HNO53_13545): inorganic diphosphatase [K01507; EC 3.6.1.1]
ppk1 (HNO53_02530): polyphosphate kinase 1 [K00937; EC 2.7.4.1]

Modules complete in this genome:
Cytochrome c oxidase, cbb3-type (M00156)
Succinate dehydrogenase, prokaryotes (M00149)
Cytochrome bc1 complex respiratory unit (M00151)
Cytochrome c oxidase, prokaryotes (M00155)
F-type ATPase, prokaryotes and chloroplasts (M00157)
